Glycine cleavage in Companilactobacillus alimentarius DSM 20249

Genome GCF_002849895.1 (Bacilli); 2 of 5 orthologous groups present.

- GcvH, Glycine cleavage system protein H (lipoate-binding) (COG0509): LA20249_RS01525 (WP_057739272.1, 98 aa)
- Lpd, Dihydrolipoyl dehydrogenase (COG1249; EC 1.8.1.4): LA20249_RS01795 (WP_057739320.1, 475 aa), LA20249_RS02660 (WP_057739548.1, 441 aa), LA20249_RS03740 (WP_057740232.1, 434 aa), LA20249_RS09100 (WP_057738560.1, 444 aa)
Not found in this genome: GcvP1 (COG0403), GcvP2 (COG1003), GcvT (COG0404)
